Pathway: Ascorbate and aldarate metabolism - Nitratireductor mangrovi
KEGG pathway niy00053
Organism: Nitratireductor mangrovi (Prokaryotes > Bacteria > Alphaproteobacteria > Nitratireductor)
The steps and any description are KEGG's general ones. This genome's genes are matched to them by orthology.
Class: Metabolism > Carbohydrate metabolism

## UDP-GlcA/GalA biosynthesis, UDP-Glc => UDP-GlcA => UDP-GalA (module M00999, complete in this genome)
Step 1: UDP-glucose => UDP-glucuronate. UDP-glucose + H2O + 2 NAD+ <=> UDP-glucuronate + 2 NADH + 2 H+ (R00286, EC 1.1.1.22). Catalysed by UDPglucose 6-dehydrogenase: FQ775_09150.
Step 2: UDP-glucuronate <=> UDP-D-galacturonate (R01385, EC 5.1.3.6). Catalysed by UDP-glucuronate 4-epimerase: FQ775_12040.

## Further reactions
L-Gulonate <=> L-Gulono-1,4-lactone. L-Gulono-1,4-lactone + H2O <=> L-Gulonate (R02933, EC 3.1.1.17). Catalysed by gluconolactonase: FQ775_18800.
D-Glucuronolactone <=> D-Glucarate. D-Glucuronolactone + NAD+ + 2 H2O <=> D-Glucarate + NADH + H+ (R02957, EC 1.2.1.3). Catalysed by aldehyde dehydrogenase (NAD+): FQ775_07030, FQ775_09690, FQ775_10460, FQ775_15400.
D-Glucarate <=> 5-Dehydro-4-deoxy-D-glucarate. D-Glucarate <=> 5-Dehydro-4-deoxy-D-glucarate + H2O (R02752, EC 4.2.1.40). Catalysed by glucarate dehydratase: FQ775_01395.
2,5-Dioxopentanoate <=> 2-Oxoglutarate. 2,5-Dioxopentanoate + NADP+ + H2O <=> 2-Oxoglutarate + NADPH + H+ (R00264, EC 1.2.1.3). Catalysed by aldehyde dehydrogenase (NAD+): FQ775_07030, FQ775_09690, FQ775_10460, FQ775_15400.
D-Glucarate <=> 2-Dehydro-3-deoxy-D-glucarate. D-Glucarate <=> 2-Dehydro-3-deoxy-D-glucarate + H2O (R08056, EC 4.2.1.40). Catalysed by glucarate dehydratase: FQ775_01395.
L-Arabinonate <=> 2-Dehydro-3-deoxy-L-arabinonate. L-Arabinonate <=> 2-Dehydro-3-deoxy-L-arabinonate + H2O (R02522, EC 4.2.1.25). Catalysed by L-arabonate dehydrase: FQ775_08555.
3-Dehydro-L-gulonate => 3-Dehydro-L-gulonate 6-phosphate. 3-Dehydro-L-gulonate + ATP <=> 3-Dehydro-L-gulonate 6-phosphate + ADP (R07127, EC 2.7.1.53). Catalysed by L-xylulokinase: FQ775_04710.

## Modules complete in this genome
UDP-GlcA/GalA biosynthesis, UDP-Glc => UDP-GlcA => UDP-GalA (M00999)
